A KEGG organism pathway
Organism: Peribacillus psychrosaccharolyticus (Prokaryotes > Bacteria > Bacilli > Peribacillus)
Genes are placed on KEGG's reference pathway by orthology. The organism may not use every step.

Interactions and regulation (reference wiring, genes placed by orthology):
  Key: -> activation, -| inhibition, => induced expression, =| repressed expression, --- binding, -+- dissociation, ..> indirect effect, -/- lost interaction, ... state change.
  I6J18_18375 [iscS]/I6J18_20015 [iscS] -> I6J18_22005 [TST]
  I6J18_18375 [iscS]/I6J18_20015 [iscS] -> I6J18_00625 [tusA]
  moaD -> I6J18_15310 [MOCS2B]
  I6J18_18375 [iscS]/I6J18_20015 [iscS] -> thiI
  thiI --- I6J18_15320 [thiF]

Genes:
  I6J18_18375: cysteine desulfurase [K04487; EC 2.8.1.7]
  I6J18_20015: cysteine desulfurase [K04487; EC 2.8.1.7]
  I6J18_22005: sulfurtransferase [K01011; EC 2.8.1.1, 2.8.1.2]
  I6J18_00625: sulfurtransferase TusA family protein [K04085; EC 2.8.1.-]
  mnmA (I6J18_20020): tRNA 2-thiouridine(34) synthase MnmA [K00566; EC 2.8.1.13]
  I6J18_15310: molybdenum cofactor biosynthesis protein MoaE [K03635; EC 2.8.1.12]
  moaA (I6J18_09665): GTP 3',8-cyclase MoaA [K03639; EC 4.1.99.22]
  moaD (I6J18_15315): molybdopterin converting factor subunit 1 [K03636]
  moaC (I6J18_12690): cyclic pyranopterin monophosphate synthase MoaC [K03637; EC 4.6.1.17]
  I6J18_18455: MogA/MoaB family molybdenum cofactor biosynthesis protein [K03638; EC 2.7.7.75]
  thiI (I6J18_18380): tRNA 4-thiouridine(8) synthase ThiI [K03151; EC 2.8.1.4]
  I6J18_15320: ThiF family adenylyltransferase [K03148; EC 2.7.7.73]

The pathway described above: Sulfur relay system - Peribacillus psychrosaccharolyticus
KEGG pathway ppsr04122
Class: Genetic Information Processing > Folding, sorting and degradation
